One subsystem of 16bestgem Chordaria linearis, a genome-scale metabolic model of Chordaria linearis: 4 reactions and 9 genes.

1. 5,10-Methylenetetrahydrofolate:3-methyl-2-oxobutanoate
   a 5,10-methylenetetrahydrofolate + 3-methyl-2-oxobutanoate + H2O ⇌ 2-dehydropantoate + a tetrahydrofolate  (cytosol)
   Genes: (C_linearis_contig3_7627_1) or (C_linearis_contig13_2462_1)

2. 2-dehydropantoate 2-reductase
   2-dehydropantoate + NADPH + H+ → NADP+ + (R)-pantoate  (cytosol)
   Genes: (C_linearis_contig24_6197_1) or (C_linearis_contig24_6034_1 and C_linearis_contig24_6033_1) or (C_linearis_contig31_8276_1) or (C_linearis_contig8_15470_1) or (C_linearis_contig24_6034_1) or (C_linearis_contig24_6033_1)

3. (R)-Pantoate:beta-alanine ligase (AMP-forming)
   β-alanine + (R)-pantoate + ATP → H+ + (R)-pantothenate + diphosphate + AMP  (cytosol)
   Genes: C_linearis_contig3_7627_1

4. ATP:pantothenate 4'-phosphotransferase
   (R)-pantothenate + ATP → H+ + (R)-4'-phosphopantothenate + ADP  (cytosol)
   Genes: (C_linearis_contig77_15272_1) or (C_linearis_contig38_9458_1)

Subsystem: phosphopantothenate biosynthesis I